Leading strand synthesis

Organism: Saccharum spontaneum
Source: Plant Reactome R-SSP-9675815

Inferred computationally, by protein orthology, from the curated rice pathway; names of forms and residue numbers follow that pathway's proteins.

Part of: DNA strand Elongation

Steps in order:

1. Binding of RFC
Reaction: RNA primer:origin duplex:DNA primer + RFC heteropentamer => RFC heteropentamer:RNA primer:DNA primer:origin duplex
Compartment: nucleoplasm
Where:
  RNA primer:origin duplex:DNA primer = complex of DNA primer, RNA primer:origin duplex:DNA polymerase alpha:primase complex
  RNA primer:origin duplex:DNA polymerase alpha:primase complex = complex of RNA primer, origin of replication, DNA polymerase alpha:primase
  DNA polymerase alpha:primase = complex of Sspon.03G0029190-1B, Homologues of POLA2, Homologues of POLA3, Homologues of POLA4
  Homologues of POLA2 = any of Sspon.07G0020910-1A, Sspon.08G0010700-2B, Sspon.08G0010700-1P, Sspon.08G0010700-1A
  Homologues of POLA3 = any of Sspon.05G0033520-1C, Sspon.05G0012920-1A
  Homologues of POLA4 = any of Sspon.07G0009750-1A, Sspon.07G0009750-2D
  RFC heteropentamer = complex of Sspon.06G0015700-2B, Homologues of RFC2, Homologues of RFC3, Homologues of RFC4, Sspon.01G0030130-1A
  Homologues of RFC2 = any of Sspon.01G0004180-1A, Sspon.07G0019490-1A
  Homologues of RFC3 = any of Sspon.04G0002410-2C, Sspon.04G0002410-1A
  Homologues of RFC4 = any of Sspon.05G0005050-2B, Sspon.05G0005050-1A
  RFC heteropentamer:RNA primer:DNA primer:origin duplex = complex of RFC heteropentamer, RNA primer:origin duplex:DNA primer
Follows, from another pathway: Synthesis of 20 nucelotide primer at origin (in DNA replication Initiation)
Followed by: step 2

2. Formation of sliding clamp
Reaction: RFC heteropentamer:RNA primer:DNA primer:origin duplex + PCNA homotrimer + ATP => ADP + RFC heteropentamer:RNA primer:DNA primer:origin duplex:PCNA homotrimer
Compartment: nucleoplasm
Where:
  PCNA homotrimer = complex of 3 Sspon.04G0001130-3D
  RFC heteropentamer:RNA primer:DNA primer:origin duplex:PCNA homotrimer = complex of RFC heteropentamer, RNA primer:origin duplex:DNA primer, PCNA homotrimer
Followed by: step 3

3. Dissociation of RFC after sliding clamp formation
Reaction: RFC heteropentamer:RNA primer:DNA primer:origin duplex:PCNA homotrimer => RFC heteropentamer + RNA primer:DNA primer:origin duplex:PCNA homotrimer
Compartment: nucleoplasm
Where:
  RNA primer:DNA primer:origin duplex:PCNA homotrimer = complex of RNA primer:origin duplex:DNA primer, PCNA homotrimer
Followed by: step 4

4. Formation of Processive complex
Reaction: RNA primer:DNA primer:origin duplex:PCNA homotrimer + DNA polymerase delta tetramer => Processive complex
Compartment: nucleoplasm
Where:
  DNA polymerase delta tetramer = complex of Homologues of POLD1, Homologues of POLD2, Homologues of POLD3, Ghost homologue of POLD4
  Homologues of POLD1 = any of Sspon.05G0017780-2B, Sspon.04G0028780-1B, Sspon.05G0017770-1A
  Homologues of POLD2 = any of Sspon.01G0001720-2B, Sspon.01G0001720-1A
  Homologues of POLD3 = any of Sspon.03G0023470-3C, Sspon.03G0023470-1A
  Processive complex = complex of DNA polymerase delta tetramer, RNA primer:DNA primer:origin duplex:PCNA homotrimer
Leads on, in another pathway, to: Formation of Okazaki fragments (in Lagging strand synthesis)

Members (25): Sspon.01G0001720-1A, Sspon.01G0001720-2B, Sspon.01G0004180-1A, Sspon.01G0030130-1A, Sspon.03G0023470-1A, Sspon.03G0023470-3C, Sspon.03G0029190-1B, Sspon.04G0001130-3D, Sspon.04G0002410-1A, Sspon.04G0002410-2C, Sspon.04G0028780-1B, Sspon.05G0005050-1A, Sspon.05G0005050-2B, Sspon.05G0012920-1A, Sspon.05G0017770-1A, Sspon.05G0017780-2B, Sspon.05G0033520-1C, Sspon.06G0015700-2B, Sspon.07G0009750-1A, Sspon.07G0009750-2D, Sspon.07G0019490-1A, Sspon.07G0020910-1A, Sspon.08G0010700-1A, Sspon.08G0010700-1P, Sspon.08G0010700-2B